Organism: Avicennia marina
Source: MapMan bin assignment (PLAZA 5.0)

Subunit XPD (1):
MSTRG.18228

Subunit SSL1 (1):
MSTRG.21138

Subunit SSL2/XPB (1):
MSTRG.11971

Subunit TFB1 (1):
MSTRG.13036

Subunit TFB2 (1):
MSTRG.2567

Subunit TFB4 (1):
MSTRG.4375

MapMan bin: DNA damage response > nucleotide excision repair (NER) > multi-functional TFIIh complex > core module
Identifier: 14.6.3.2
Parent bin: DNA damage response > nucleotide excision repair (NER) > multi-functional TFIIh complex
Child terms with annotated genes: DNA damage response > nucleotide excision repair (NER) > multi-functional TFIIh complex > core module > subunit XPD (1); DNA damage response > nucleotide excision repair (NER) > multi-functional TFIIh complex > core module > subunit SSL1 (1); DNA damage response > nucleotide excision repair (NER) > multi-functional TFIIh complex > core module > subunit SSL2/XPB (1); DNA damage response > nucleotide excision repair (NER) > multi-functional TFIIh complex > core module > subunit TFB1 (1); DNA damage response > nucleotide excision repair (NER) > multi-functional TFIIh complex > core module > subunit TFB2 (1); DNA damage response > nucleotide excision repair (NER) > multi-functional TFIIh complex > core module > subunit TFB4 (1)
